L-leucine biosynthesis in Halodesulfovibrio spirochaetisodalis

Class: Amino-acid biosynthesis. Proteins placed by automatic annotation (unreviewed entries).

Sub-pathway: L-leucine from 3-methyl-2-oxobutanoate
Step 1 of 4: 2-isopropylmalate synthase (EC 2.3.3.13). Genes: leuA (SP90_07540, A0A1B7XE34)
  3-methyl-2-oxobutanoate + acetyl-CoA + H2O = (2S)-2-isopropylmalate + CoA + H(+) [RHEA:21524]
Step 2 of 4: 3-isopropylmalate dehydratase (EC 4.2.1.33). Genes: leuC (SP90_07535, A0A1B7XE51), leuD (SP90_07530, A0A1B7XE74)
  (2R,3S)-3-isopropylmalate = (2S)-2-isopropylmalate [RHEA:32287]
Step 3 of 4: 3-isopropylmalate dehydrogenase (EC 1.1.1.85). Genes: leuB (SP90_07525, A0A1B7XE32)
  (2R,3S)-3-isopropylmalate + NAD(+) = 4-methyl-2-oxopentanoate + CO2 + NADH [RHEA:32271]
Step 4 of 4: branched-chain-amino-acid transaminase (EC 2.6.1.42). Genes: SP90_08250 (A0A1B7XDN0)
  L-isoleucine + 2-oxoglutarate = (S)-3-methyl-2-oxopentanoate + L-glutamate [RHEA:24801]
  L-leucine + 2-oxoglutarate = 4-methyl-2-oxopentanoate + L-glutamate [RHEA:18321]
  L-valine + 2-oxoglutarate = 3-methyl-2-oxobutanoate + L-glutamate [RHEA:24813]
